Large ribosomal subunit subcomplex 2
Organism: Homo sapiens
Complex Portal accession: CPX-26296

Components:
- RPL27A (Large ribosomal subunit protein uL15, UniProt P46776)
- MRPL19 (Large ribosomal subunit protein bL19m, UniProt P49406)
- RPL11 (Large ribosomal subunit protein uL5, UniProt P62913)
- RPL38 (Large ribosomal subunit protein eL38, UniProt P63173)
- RPL19 (Large ribosomal subunit protein eL19, UniProt P84098)

Evidence: machine learning method evidence used in automatic assertion (ECO:0008004)
References: PMID 34819669